A KEGG organism pathway
Organism: Qiania dongpingensis (Prokaryotes > Bacteria > Clostridia > Qiania)
The steps and any description are KEGG's general ones. This genome's genes are matched to them by orthology.

Reactions:
L-Tyrosine <=> 3-(4-Hydroxyphenyl)pyruvate. L-Tyrosine + 2-Oxoglutarate <=> 3-(4-Hydroxyphenyl)pyruvate + L-Glutamate (R00734, EC 2.6.1.1, 2.6.1.9). Catalysed by aspartate aminotransferase: H9Q78_02265, H9Q78_08885; histidinol-phosphate aminotransferase: H9Q78_06915; aspartate aminotransferase: H9Q78_03060.
Prephenate => 3-(4-Hydroxyphenyl)pyruvate. Prephenate + NAD+ <=> 3-(4-Hydroxyphenyl)pyruvate + CO2 + NADH + H+ (R01728, EC 1.3.1.12). Catalysed by prephenate dehydrogenase: H9Q78_13965.

This pathway is Novobiocin biosynthesis - Qiania dongpingensis.
KEGG pathway qdo00401
Class: Metabolism > Biosynthesis of other secondary metabolites
